Purine nucleoside salvage in Bacteroides reticulotermitis

Class: Purine metabolism. Proteins placed by automatic annotation (unreviewed entries).

Other members. Genes: GGR06_003557 (A0A840DAR3)
